MapMan bin: RNA biosynthesis > DNA-binding transcriptional regulation > basic DNA-binding domain > basic leucine zipper (bZIP) domain > bZIP class-A transcription factor activity > bZIP class-A transcription factor
Species: Solanum tuberosum
Database: MapMan bin assignment (Mercator4 v7, UniTato)
Identifier: 14.5.1.1.1.1
Parent bin: RNA biosynthesis > DNA-binding transcriptional regulation > basic DNA-binding domain > basic leucine zipper (bZIP) domain > bZIP class-A transcription factor activity

Genes assigned to this bin (12):
Soltu.DM.01G005870 Soltu.DM.01G006940 Soltu.DM.01G043800 Soltu.DM.01G047570 Soltu.DM.02G005680 Soltu.DM.04G027170 Soltu.DM.04G033590 Soltu.DM.09G003620 Soltu.DM.10G015000 Soltu.DM.10G025990 Soltu.DM.10G030340 Soltu.DM.11G016910
